UDP-alpha-D-glucuronate biosynthesis in Pseudoselenomonas ruminis

Class: Nucleotide-sugar biosynthesis. Proteins placed by automatic annotation (unreviewed entries).

Sub-pathway: UDP-alpha-D-glucuronate from UDP-alpha-D-glucose
Step 1 of 1: UDP-glucose 6-dehydrogenase (EC 1.1.1.22). Genes: FZ040_02045 (A0A5D6WBL6)
  UDP-alpha-D-glucose + 2 NAD(+) + H2O = UDP-alpha-D-glucuronate + 2 NADH + 3 H(+) [RHEA:23596]
